One subsystem of EMBL GEMs Fibrobacter succinogenes subsp succinogenes S85, a genome-scale metabolic model of Fibrobacter succinogenes subsp succinogenes S85: 81 reactions and 44 genes.
The model file names no subsystems; reactions are grouped by the subsystem or pathway that their identifiers have in BiGG, VMH, KEGG or MetaCyc, so a group may be only a fragment of its pathway.

1. Adenylate kinase, EC 2.7.4.3
   AMP + ATP <-> 2 ADP  (cytosol)
   Genes: WP_014547240.1 or WP_014547245.1

2. Adentylate kinase (GTP), EC 2.7.4.4
   AMP + GTP <-> ADP + GDP  (cytosol)
   Genes: WP_014547240.1

3. Adenylate cyclase, EC 4.6.1.1
   ATP -> CAMP + Diphosphate  (cytosol)
   Genes: WP_014545618.1 or WP_014547049.1

4. 3',5'-cyclic-nucleotide phosphodiesterase, EC 3.1.4.53
   CAMP + H2O -> AMP + H+  (cytosol)
   Genes: WP_012820175.1

5. Adenine phosphoribosyltransferase, EC 2.4.2.8
   Adenine + 5-Phospho-alpha-D-ribose 1-diphosphate -> AMP + Diphosphate  (cytosol)
   Genes: WP_014545100.1 or WP_014545500.1

6. Ap4A synthetase, EC 2.7.7
   2 ATP + H+ -> P1,P4-Bis(5'-adenosyl) tetraphosphate + Diphosphate  (cytosol)
   Genes: WP_014547235.1

7. Ap4A hydrolase, EC 3.6.1.41
   P1,P4-Bis(5'-adenosyl) tetraphosphate + H2O -> 2 ADP + 2 H+  (cytosol)
   Genes: WP_014546820.1

8. ATP amine hydrolysis (spontaneous), EC 3.5.4.18
   ATP + H+ + H2O -> ITP + Ammonium  (cytosol)
   Genes: none (spontaneous)

9. Adentylate kinase (ITP)
   AMP + ITP <-> ADP + IDP  (cytosol)
   Genes: WP_014547240.1

10. Nucleoside-triphosphatase (ITP), EC 3.6.1.5
   H2O + ITP -> H+ + IDP + Phosphate  (cytosol)
   Genes: WP_012819893.1

11. Nucleoside triphosphate pyrophosphorylase (itp), EC 3.6.1.8
   H2O + ITP -> H+ + IMP + Diphosphate  (cytosol)
   Genes: WP_012820318.1 or WP_014547176.1

12. 5'-nucleotidase (IMP), EC 3.1.3.5
   H2O + IMP -> Inosine + Phosphate  (cytosol)
   Genes: WP_012820206.1 or WP_014544965.1

13. Purine-nucleoside phosphorylase (Inosine), EC 2.4.2.15
   Inosine + Phosphate <-> Hypoxanthine + Alpha-D-Ribose 1-phosphate  (cytosol)

14. Hypoxanthine phosphoribosyltransferase (Hypoxanthine), EC 2.4.2.8
   Hypoxanthine + 5-Phospho-alpha-D-ribose 1-diphosphate -> IMP + Diphosphate  (cytosol)
   Genes: WP_014545500.1

15. Purine-nucleoside phosphorylase (Deoxyinosine), EC 2.4.2.4
   Deoxyinosine + Phosphate <-> 2-Deoxy-D-ribose 1-phosphate + Hypoxanthine  (cytosol)

16. Purine-nucleoside phosphorylase (Deoxyguanosine), EC 2.4.2.4
   Deoxyguanosine + Phosphate <-> 2-Deoxy-D-ribose 1-phosphate + Guanine  (cytosol)

17. Guanine deaminase, EC 3.5.4.3
   Guanine + H+ + H2O -> Ammonium + Xanthine  (cytosol)
   Genes: WP_014547173.1

18. Xanthine phosphoribosyltransferase, EC 2.4.2.8
   5-Phospho-alpha-D-ribose 1-diphosphate + Xanthine -> Diphosphate + Xanthosine 5'-phosphate  (cytosol)
   Genes: WP_014545500.1 or WP_014546335.1

19. 5'-nucleotidase (XMP), EC 3.1.3.5
   H2O + Xanthosine 5'-phosphate -> Phosphate + Xanthosine  (cytosol)
   Genes: WP_012820206.1 or WP_014544965.1

20. Guanine phosphoribosyltransferase, EC 2.4.2.8
   Guanine + 5-Phospho-alpha-D-ribose 1-diphosphate -> GMP + Diphosphate  (cytosol)
   Genes: WP_014545100.1 or WP_014545500.1

21. Guanylate kinase (GMP:ATP), EC 2.7.4.8
   ATP + GMP <-> ADP + GDP  (cytosol)
   Genes: WP_012820245.1

22. 5'-nucleotidase (GMP), EC 3.1.3.5
   GMP + H2O -> Guanosine + Phosphate  (cytosol)
   Genes: WP_012820206.1 or WP_014544965.1

23. Purine-nucleoside phosphorylase (Guanosine), EC 2.4.2.15
   Guanosine + Phosphate <-> Guanine + Alpha-D-Ribose 1-phosphate  (cytosol)

24. Cytosine deaminase, EC 3.5.4.1
   Cytosine + H+ + H2O -> Ammonium + Uracil  (cytosol)
   Genes: WP_015732484.1

25. Uracil phosphoribosyltransferase, EC 2.4.2.9
   5-Phospho-alpha-D-ribose 1-diphosphate + Uracil -> Diphosphate + UMP  (cytosol)
   Genes: WP_012820098.1

26. 5'-nucleotidase (UMP), EC 3.1.3.5
   H2O + UMP -> Phosphate + Uridine  (cytosol)
   Genes: WP_012820206.1 or WP_014544965.1

27. UMP kinase, EC 2.7.4.4
   ATP + UMP <-> ADP + UDP  (cytosol)
   Genes: WP_014546509.1 or WP_014547048.1 or WP_014547240.1 or WP_015731810.1

28. Cytidylate kinase (CMP), EC 2.7.4.25
   ATP + CMP <-> ADP + CDP  (cytosol)
   Genes: WP_014547048.1 or WP_015731810.1

29. Nucleoside-diphosphate kinase (ATP:CDP), EC 2.7.4.6
   ATP + CDP <-> ADP + CTP  (cytosol)
   Genes: WP_014547101.1

30. Nucleoside-triphosphatase (CTP), EC 3.6.1.5
   CTP + H2O -> CDP + H+ + Phosphate  (cytosol)
   Genes: WP_012819893.1

31. Ribonucleoside-diphosphate reductase (CDP), EC 1.17.4.1
   CDP + Reduced thioredoxin -> DCDP + H2O + Oxidized thioredoxin  (cytosol)
   Genes: WP_014546915.1

32. Cytidylate kinase (dCMP), EC 2.7.4.25
   ATP + DCMP <-> ADP + DCDP  (cytosol)
   Genes: WP_015731810.1

33. Nucleoside-diphosphate kinase (ATP:dCDP), EC 2.7.4.6
   ATP + DCDP <-> ADP + DCTP  (cytosol)
   Genes: WP_014547101.1

34. Nucleoside triphosphate pyrophosphorylase (dctp), EC 3.6.1.65
   DCTP + H2O -> DCMP + H+ + Diphosphate  (cytosol)
   Genes: WP_012820318.1

35. 5'-nucleotidase (dCMP), EC 3.1.3.89
   DCMP + H2O -> Deoxycytidine + Phosphate  (cytosol)
   Genes: WP_012820206.1 or WP_014544965.1

36. Nucleoside triphosphate pyrophosphorylase (ctp), EC 3.6.1.8
   CTP + H2O -> CMP + H+ + Diphosphate  (cytosol)
   Genes: WP_012820318.1

37. Ribonucleoside triphosphate reductase  CTP, EC 1.17.4.2
   CTP + Reduced thioredoxin -> DCTP + H2O + Oxidized thioredoxin  (cytosol)
   Genes: WP_012819935.1

38. Ribonucleoside-triphosphate reductase (CTP) (flavodoxin)
   CTP + Flavodoxin (reduced) - obsolete -> DCTP + H2O + Flavodoxin (oxidized) - obsolete  (cytosol)

39. Diguanylate cyclase
   2 GTP -> 2 Diphosphate + Cyclic diguanosine monophosphate  (cytosol)
   Genes: WP_012819967.1 or WP_012820175.1 or WP_014544928.1 or WP_014545062.1 or WP_014545396.1 or WP_014546267.1 or WP_014546739.1 or WP_014546745.1 or WP_014546803.1 or WP_014546851.1 or WP_015732290.1

40. GTP diphosphohydrolase, EC 3.6.1.5
   GTP + 2 H2O -> GMP + 2 H+ + 2 Phosphate  (cytosol)
   Genes: WP_015732269.1

41. GTP amine hydrolysis (spontaneous)
   GTP + H+ + H2O -> Ammonium + XTP  (cytosol)
   Genes: none (spontaneous)

42. Nucleoside triphosphate pyrophosphorylase (xtp), EC 3.6.1.66
   H2O + XTP -> H+ + Diphosphate + Xanthosine 5'-phosphate  (cytosol)
   Genes: WP_014547176.1

43. Linear diguanylate phosphodiesterase
   H2O + 5-Phosphoguanylyl(3->5)guanosine -> 2 GMP + H+  (cytosol)

44. Nucleoside-diphosphate kinase (ATP:GDP), EC 2.7.4.6
   ATP + GDP <-> ADP + GTP  (cytosol)
   Genes: WP_014547101.1

45. Nucleoside-diphosphate kinase (ATP:UDP), EC 2.7.4.6
   ATP + UDP <-> ADP + UTP  (cytosol)
   Genes: WP_014547101.1

46. Nucleoside triphosphate pyrophosphorylase (utp), EC 3.6.1.8
   H2O + UTP -> H+ + Diphosphate + UMP  (cytosol)
   Genes: WP_012820318.1

47. Ribonucleoside triphosphate reductase  UTP, EC 1.17.4.2
   Reduced thioredoxin + UTP -> DUTP + H2O + Oxidized thioredoxin  (cytosol)
   Genes: WP_012819935.1

48. DUTP diphosphatase, EC 3.6.1.23
   DUTP + H2O -> DUMP + H+ + Diphosphate  (cytosol)
   Genes: WP_012819852.1 or WP_012820318.1

49. 5'-nucleotidase (dUMP), EC 3.1.3.89
   DUMP + H2O -> Deoxyuridine + Phosphate  (cytosol)
   Genes: WP_012820206.1 or WP_014544965.1

50. Deoxyuridine kinase (ATP:Deoxyuridine), EC 2.7.1.21
   ATP + Deoxyuridine -> ADP + DUMP + H+  (cytosol)

51. Thymidylate synthase, EC 2.1.1.45
   DUMP + 5,10-Methylenetetrahydrofolate -> 7,8-Dihydrofolate + DTMP  (cytosol)
   Genes: WP_014547119.1

52. DTMP kinase, EC 2.7.4.9
   ATP + DTMP <-> ADP + DTDP  (cytosol)
   Genes: WP_014546151.1

53. Nucleoside-diphosphate kinase (ATP:dTDP), EC 2.7.4.6
   ATP + DTDP <-> ADP + DTTP  (cytosol)
   Genes: WP_014547101.1

54. Nucleoside triphosphate pyrophosphorylase (dttp), EC 3.6.1.19
   DTTP + H2O -> DTMP + H+ + Diphosphate  (cytosol)
   Genes: WP_012820318.1

55. 5'-nucleotidase (dTMP), EC 3.1.3.89
   DTMP + H2O -> Phosphate + Thymidine  (cytosol)
   Genes: WP_012820206.1 or WP_014544965.1

56. Thymidine kinase (ATP:thymidine), EC 2.7.1.21
   ATP + Thymidine -> ADP + DTMP + H+  (cytosol)

57. Uridylate kinase (dUMP), EC 2.7.4.9
   ATP + DUMP <-> ADP + DUDP  (cytosol)
   Genes: WP_014546151.1 or WP_014546509.1 or WP_014547240.1 or WP_015731810.1

58. Nucleoside-diphosphate kinase (ATP:dUDP), EC 2.7.4.6
   ATP + DUDP <-> ADP + DUTP  (cytosol)
   Genes: WP_014547101.1

59. Nicotinate-nucleotide adenylyltransferase, EC 2.7.7.18
   ATP + H+ + Nicotinate D-ribonucleotide <-> Deamino-NAD+ + Diphosphate  (cytosol)
   Genes: WP_014545227.1

60. 5'-nucleotidase (AMP), EC 3.1.3.5
   AMP + H2O -> Adenosine + Phosphate  (cytosol)
   Genes: WP_012820206.1 or WP_014544965.1

61. Adenosine kinase, EC 2.7.1.74
   Adenosine + ATP -> ADP + AMP + H+  (cytosol)
   Genes: WP_014547154.1

62. Nucleoside-triphosphatase (GTP), EC 3.6.5.6
   GTP + H2O -> GDP + H+ + Phosphate  (cytosol)
   Genes: WP_012819893.1

63. Nucleoside triphosphate pyrophosphorylase (gtp), EC 3.6.1.8
   GTP + H2O -> GMP + H+ + Diphosphate  (cytosol)
   Genes: WP_012820318.1

64. Nucleoside triphosphate pyrophosphorylase (atp), EC 3.6.1.8
   ATP + H2O -> AMP + H+ + Diphosphate  (cytosol)
   Genes: WP_012820318.1

65. Ribonucleoside-diphosphate reductase (ADP), EC 1.17.4.1
   ADP + Reduced thioredoxin -> DADP + H2O + Oxidized thioredoxin  (cytosol)
   Genes: WP_014546915.1

66. Deoxyadenylate kinase, EC 2.7.4.3
   ATP + DAMP <-> ADP + DADP  (cytosol)
   Genes: WP_014547240.1 or WP_014547245.1 or WP_015732042.1

67. Nucleoside-diphosphate kinase (ATP:dADP), EC 2.7.4.6
   ATP + DADP <-> ADP + DATP  (cytosol)
   Genes: WP_014547101.1

68. DATP amine hydrolysis (spontaneous)
   DATP + H+ + H2O -> DITP + Ammonium  (cytosol)
   Genes: none (spontaneous)

69. Nucleoside triphosphate pyrophosphorylase (ditp), EC 3.6.1.66
   DITP + H2O -> DIMP + H+ + Diphosphate  (cytosol)
   Genes: WP_012820318.1 or WP_014547176.1

70. 5'-nucleotidase (dIMP)
   DIMP + H2O -> Deoxyinosine + Phosphate  (cytosol)
   Genes: WP_012820206.1

71. Nucleoside triphosphate pyrophosphorylase (datp), EC 3.6.1.19
   DATP + H2O -> DAMP + H+ + Diphosphate  (cytosol)
   Genes: WP_012820318.1

72. 5'-nucleotidase (dAMP), EC 3.1.3.89
   DAMP + H2O -> Deoxyadenosine + Phosphate  (cytosol)
   Genes: WP_012820206.1 or WP_014544965.1

73. Ribonucleoside-diphosphate reductase (GDP), EC 1.17.4.1
   GDP + Reduced thioredoxin -> DGDP + H2O + Oxidized thioredoxin  (cytosol)
   Genes: WP_014546915.1

74. Deoxyguanylate kinase (dGMP:ATP), EC 2.7.4.8
   ATP + DGMP <-> ADP + DGDP  (cytosol)
   Genes: WP_012820245.1

75. Nucleoside-diphosphate kinase (ATP:dGDP), EC 2.7.4.6
   ATP + DGDP <-> ADP + DGTP  (cytosol)
   Genes: WP_014547101.1

76. Nucleoside triphosphate pyrophosphorylase (dgtp), EC 3.6.1.19
   DGTP + H2O -> DGMP + H+ + Diphosphate  (cytosol)
   Genes: WP_012820318.1

77. 5'-nucleotidase (dGMP), EC 3.1.3.89
   DGMP + H2O -> Deoxyguanosine + Phosphate  (cytosol)
   Genes: WP_012820206.1 or WP_014544965.1

78. Nucleoside triphosphate tripolyhydrolase, EC 3.1.5.1
   DGTP + H2O -> Deoxyguanosine + Inorganic triphosphate  (cytosol)
   Genes: WP_015731933.1 or WP_015732325.1

79. Ribonucleoside-diphosphate reductase (UDP), EC 1.17.4.1
   Reduced thioredoxin + UDP -> DUDP + H2O + Oxidized thioredoxin  (cytosol)
   Genes: WP_014546915.1

80. Ribonucleoside triphosphate reductase  ATP, EC 1.17.4.2
   ATP + Reduced thioredoxin -> DATP + H2O + Oxidized thioredoxin  (cytosol)
   Genes: WP_012819935.1

81. Ribonucleoside triphosphate reductase  GTP, EC 1.17.4.2
   GTP + Reduced thioredoxin -> DGTP + H2O + Oxidized thioredoxin  (cytosol)
   Genes: WP_012819935.1

Subsystem: Nucleotide Salvage Pathway